Two-component system - Chryseobacterium rhizoplanae
KEGG pathway crhi02020
Organism: Chryseobacterium rhizoplanae (Prokaryotes > Bacteria > Bacteroidota > Chryseobacterium)
The steps and any description are KEGG's general ones. This genome's genes are matched to them by orthology.
Class: Environmental Information Processing > Signal transduction

Interactions and regulation (reference wiring, genes placed by orthology)
Orthophosphate is linked to KB553_17080 [phoR] (relation type not given).
KB553_17080 [phoR] activates KB553_08615 [phoB1] by phosphorylation.
KB553_08615 [phoB1] induces expression of KB553_04025 [ALP]/KB553_13400 [ALP] and KB553_19785 [phoD].
Potassium cation activates KB553_21220 [kdpD].
KB553_18225 [liaR] induces expression of KB553_18225 [liaR].
Oxygen is linked to KB553_02625 [fixL] (relation type not given).

Genes
KB553_17080: HAMP domain-containing histidine kinase [K07636; EC 2.7.13.3]
KB553_08615: response regulator transcription factor [K07658]
KB553_04025: alkaline phosphatase [K01077; EC 3.1.3.1]
KB553_13400: alkaline phosphatase [K01077; EC 3.1.3.1]
KB553_19785: alkaline phosphatase D family protein [K01113; EC 3.1.3.1]
KB553_17880: trypsin-like peptidase domain-containing protein [K04771; EC 3.4.21.107]
KB553_06470: response regulator transcription factor [K07665]
KB553_21220: sensor protein KdpD [K07646; EC 2.7.13.3]
kdpA (KB553_21200): potassium-transporting ATPase subunit KdpA [K01546]
kdpB (KB553_21205): potassium-transporting ATPase subunit KdpB [K01547; EC 7.2.2.6]
kdpC (KB553_21210): potassium-transporting ATPase subunit KdpC [K01548]
dnaA (KB553_00005): chromosomal replication initiator protein DnaA [K02313]
KB553_12030: VanW family protein [K18346]
KB553_18280: TonB-dependent receptor [K19611]
KB553_19140: lantibiotic dehydratase family protein [K20483; EC 3.13.2.4]
KB553_14850: response regulator [K07687]
KB553_01085: HAMP domain-containing histidine kinase [K07678; EC 2.7.13.3]
KB553_04755: hypothetical protein [K07786]
KB553_18240: histidine kinase [K07778; EC 2.7.13.3]
KB553_18225: response regulator transcription factor [K11618]
KB553_16830: glutamine synthetase III [K01915; EC 6.3.1.2]
KB553_00940: sigma-54 dependent transcriptional regulator [K07713]
KB553_02455: acetyl-CoA C-acyltransferase [K00626; EC 2.3.1.9]
KB553_04540: acetyl-CoA C-acyltransferase [K00626; EC 2.3.1.9]
KB553_16990: acetyl-CoA C-acetyltransferase [K00626; EC 2.3.1.9]
KB553_23275: dicarboxylate/amino acid:cation symporter [K11103]
KB553_12080: cation:dicarboxylase symporter family transporter [K11103]
rpoN (KB553_10580): RNA polymerase factor sigma-54 [K03092]
KB553_05520: protein-glutamate O-methyltransferase CheR [K00575; EC 2.1.1.80]
KB553_05515: chemotaxis protein CheB [K03412; EC 3.1.1.61, 3.5.1.44]
KB553_08870: GAF domain-containing protein [K11354; EC 2.7.13.3]
KB553_02625: PAS domain-containing sensor histidine kinase [K14986; EC 2.7.13.3]
glsA (KB553_07420): glutaminase A [K01425; EC 3.5.1.2]
KB553_01170: c-type cytochrome [K08738]
KB553_23205: c-type cytochrome [K08738]
KB553_21915: cbb3-type cytochrome c oxidase subunit I [K00404; EC 7.1.1.9]
KB553_21920: cytochrome c [K00405]
ccoN (KB553_11960): cytochrome-c oxidase, cbb3-type subunit I [K15862; EC 7.1.1.9]
ccoN (KB553_14040): cytochrome-c oxidase, cbb3-type subunit I [K15862; EC 7.1.1.9]
KB553_11965: c-type cytochrome [K00406]
KB553_14050: c-type cytochrome [K00406]
KB553_23240: cytochrome ubiquinol oxidase subunit I [K00425; EC 7.1.1.7]
KB553_23235: cytochrome d ubiquinol oxidase subunit II [K00426; EC 7.1.1.7]
KB553_00045: TolC family protein [K12340]
KB553_02215: TolC family protein [K12340]
KB553_04745: TolC family protein [K12340]
KB553_05040: TolC family protein [K12340]
KB553_07775: TolC family protein [K12340]
KB553_15980: TolC family protein [K12340]
KB553_10435: polysaccharide biosynthesis/export family protein [K01991]
KB553_00010: low molecular weight phosphotyrosine protein phosphatase [K25307; EC 3.1.3.48]
KB553_13540: polysaccharide biosynthesis tyrosine autokinase [K16692; EC 2.7.10.3]
KB553_06020: cellulase family glycosylhydrolase [K01179; EC 3.2.1.4]
KB553_01350: FecR domain-containing protein [K07165]
